MapMan bin: Lipid metabolism > glycerolipid biosynthesis > phosphatidylethanolamine > mitochondrial phosphatidylserine decarboxylation pathway > membrane juxtaposition-dependent route
Species: Punica granatum
Database: MapMan bin assignment (PLAZA 5.0)
Identifier: 5.2.4.3.2
Parent bin: Lipid metabolism > glycerolipid biosynthesis > phosphatidylethanolamine > mitochondrial phosphatidylserine decarboxylation pathway
Child terms with annotated genes: Lipid metabolism > glycerolipid biosynthesis > phosphatidylethanolamine > mitochondrial phosphatidylserine decarboxylation pathway > membrane juxtaposition-dependent route > MICOS complex (3)

Lipid metabolism > glycerolipid biosynthesis > phosphatidylethanolamine > mitochondrial phosphatidylserine decarboxylation pathway > membrane juxtaposition-dependent route > MICOS complex (3):
PGR004G1500 PGR042G2098 PGR102G1516
